KEGG_DNA-DIRECTED_RNA_POLYMERASE_SUBUNIT_BETA
Populus trichocarpa, PlantGSEA

DNA-directed RNA polymerase subunit beta

Genes (1):
Potri.013G142200
